C5-Branched dibasic acid metabolism - Myxococcus sp. MxC21-1
KEGG pathway myx00660
Organism: Myxococcus sp. MxC21-1 (Prokaryotes > Bacteria > Myxococcota > Myxococcus)
Projected from a reference pathway through KEGG orthologs, so not all of it need apply to this organism.
Class: Metabolism > Carbohydrate metabolism

Reactions
Pyruvate => (S)-2-Acetolactate. (S)-2-Acetolactate + CO2 <=> 2 Pyruvate (R00226, EC 2.2.1.6). Catalysed by acetolactate synthase I/II/III large subunit: QEG98_15145.
Itaconate <=> Itaconyl-CoA. ATP + Itaconate + CoA <=> ADP + Orthophosphate + Itaconyl-CoA (R02404, EC 6.2.1.5). Catalysed by succinyl-CoA synthetase alpha subunit: sucD (QEG98_18990); succinyl-CoA synthetase beta subunit: sucC (QEG98_18985).
(3S)-Citramalyl-CoA <=> Pyruvate. (3S)-Citramalyl-CoA <=> Acetyl-CoA + Pyruvate (R00237, EC 4.1.3.25). Catalysed by (S)-citramalyl-CoA lyase: QEG98_21660.
(3S)-Citramalyl-CoA <=> Itaconyl-CoA. (3S)-Citramalyl-CoA <=> Itaconyl-CoA + H2O (R02491, EC 4.2.1.56). Catalysed by itaconyl-CoA hydratase: QEG98_21665.
